Organism: Diaminobutyricimonas aerilata. Proteins placed by automatic annotation (unreviewed entries).

Member: apolipoprotein N-acyltransferase (EC 2.3.1.269). Genes: lnt (CLV46_1720, A0A2M9CJU1)
  N-terminal S-1,2-diacyl-sn-glyceryl-L-cysteinyl-[lipoprotein] + a glycerophospholipid = N-acyl-S-1,2-diacyl-sn-glyceryl-L-cysteinyl-[lipoprotein] + a 2-acyl-sn-glycero-3-phospholipid + H(+) [RHEA:48228]

Pathway: lipoprotein biosynthesis (N-acyl transfer) (protein modification) in Diaminobutyricimonas aerilata.
